L-arginine biosynthesis in Glycomyces sambucus

Class: Amino-acid biosynthesis. Proteins placed by automatic annotation (unreviewed entries).

Sub-pathway: N(2)-acetyl-L-ornithine from L-glutamate
Step 1 of 4: amino-acid N-acetyltransferase (EC 2.3.1.1); glutamate N-acetyltransferase (EC 2.3.1.35). Genes: argJ (SAMN05216298_0814, A0A1G9DD18)
  L-glutamate + acetyl-CoA = N-acetyl-L-glutamate + CoA + H(+) [RHEA:24292]
  N(2)-acetyl-L-ornithine + L-glutamate = N-acetyl-L-glutamate + L-ornithine [RHEA:15349]
Step 2 of 4: acetylglutamate kinase (EC 2.7.2.8). Genes: argB (SAMN05216298_0813, A0A1G9DD01)
  N-acetyl-L-glutamate + ATP = N-acetyl-L-glutamyl 5-phosphate + ADP [RHEA:14629]
Step 3 of 4: N-acetyl-gamma-glutamyl-phosphate reductase (EC 1.2.1.38). Genes: argC (SAMN05216298_0815, A0A1G9DCZ1)
  N-acetyl-L-glutamate 5-semialdehyde + phosphate + NADP(+) = N-acetyl-L-glutamyl 5-phosphate + NADPH + H(+) [RHEA:21588]
Step 4 of 4: acetylornithine transaminase (EC 2.6.1.11). Genes: argD (SAMN05216298_0812, A0A1G9DCM8)
  N(2)-acetyl-L-ornithine + 2-oxoglutarate = N-acetyl-L-glutamate 5-semialdehyde + L-glutamate [RHEA:18049]

Sub-pathway: carbamoyl phosphate from bicarbonate
Step 1 of 1: carbamoyl-phosphate synthase (glutamine-hydrolyzing) (EC 6.3.5.5). Genes: carA (SAMN05216298_3238, A0A1G9IGL7)
  hydrogencarbonate + L-glutamine + 2 ATP + H2O = carbamoyl phosphate + L-glutamate + 2 ADP + phosphate + 2 H(+) [RHEA:18633]
  L-glutamine + H2O = L-glutamate + NH4(+) [RHEA:15889]
Step 1 of 1: carbamoyl-phosphate synthase (glutamine-hydrolyzing) (EC 6.3.5.5); carbamoyl-phosphate synthase (ammonia) (EC 6.3.4.16). Genes: carB (SAMN05216298_3237, A0A1G9IGF1)
  hydrogencarbonate + L-glutamine + 2 ATP + H2O = carbamoyl phosphate + L-glutamate + 2 ADP + phosphate + 2 H(+) [RHEA:18633]
  hydrogencarbonate + NH4(+) + 2 ATP = carbamoyl phosphate + 2 ADP + phosphate + 2 H(+) [RHEA:18029]

Sub-pathway: L-arginine from L-ornithine and carbamoyl phosphate
Step 2 of 3: argininosuccinate synthase (EC 6.3.4.5). Genes: argG (SAMN05216298_0809, A0A1G9DCH2)
  L-citrulline + L-aspartate + ATP = 2-(N(omega)-L-arginino)succinate + AMP + diphosphate + H(+) [RHEA:10932]
Step 3 of 3: argininosuccinate lyase (EC 4.3.2.1). Genes: argH (SAMN05216298_0808, A0A1G9DCQ0)
  2-(N(omega)-L-arginino)succinate = fumarate + L-arginine [RHEA:24020]

Not placed at a step:
Other members. Genes: argR (SAMN05216298_0810, A0A1G9DCG5)
